Organism: Marinobacter vinifirmus. Proteins placed by automatic annotation (unreviewed entries).

Sub-pathway: sulfite from sulfate
Step 1 of 3: sulfate adenylyltransferase (EC 2.7.7.4). Genes: cysN (B9Q17_09940, A0A7Z1DRY4), cysD (B9Q17_09935, A0A7Z1DS04), cysD (B9Q17_15225, A0A7Z1DXN6), cysN (B9Q17_15220, A0A7Z1DXT0)
  sulfate + ATP + H(+) = adenosine 5'-phosphosulfate + diphosphate [RHEA:18133]
Step 2 of 3: adenylyl-sulfate kinase (EC 2.7.1.25). Genes: cysC (B9Q17_09945, A0A7Z1DS11)
  adenosine 5'-phosphosulfate + ATP = 3'-phosphoadenylyl sulfate + ADP + H(+) [RHEA:24152]

Pathway: hydrogen sulfide biosynthesis (sulfur metabolism) in Marinobacter vinifirmus.
